Regulon: PGSC0003DMG400028700 targets (part 2 of 2)
Species: Solanum tuberosum
Database: PlantRegMap
Method: promoter scan with the factor's binding motif, no further support

Genes with the motif in their promoter, continued:
PGSC0003DMG400040534, PGSC0003DMG400034543, PGSC0003DMG400045878, PGSC0003DMG400036362, PGSC0003DMG400034509, PGSC0003DMG402019086, PGSC0003DMG400046243, PGSC0003DMG400037447, PGSC0003DMG402026315, PGSC0003DMG402023336, PGSC0003DMG400042986, PGSC0003DMG400022449, PGSC0003DMG400046489, PGSC0003DMG400027548, PGSC0003DMG400038748, PGSC0003DMG400039278, PGSC0003DMG400035657, PGSC0003DMG400045080, PGSC0003DMG400017914, PGSC0003DMG400012282, PGSC0003DMG400000167, PGSC0003DMG400038271, PGSC0003DMG400008659, PGSC0003DMG400015507, PGSC0003DMG400044076,
PGSC0003DMG400004895, PGSC0003DMG402024041, PGSC0003DMG400042700, PGSC0003DMG400046613, PGSC0003DMG400034453, PGSC0003DMG400036116, PGSC0003DMG400038304, PGSC0003DMG400002039, PGSC0003DMG400028139, PGSC0003DMG400046646, PGSC0003DMG400014215, PGSC0003DMG400038743, PGSC0003DMG400042095, PGSC0003DMG400030627, PGSC0003DMG400013717, PGSC0003DMG400046006, PGSC0003DMG400035610, PGSC0003DMG400045412, PGSC0003DMG400043005, PGSC0003DMG400038944, PGSC0003DMG401016370, PGSC0003DMG400019851, PGSC0003DMG400002752, PGSC0003DMG401014514, PGSC0003DMG400000398,
PGSC0003DMG400005745, PGSC0003DMG400037319, PGSC0003DMG400040924, PGSC0003DMG400016248, PGSC0003DMG400029254, PGSC0003DMG400038460, PGSC0003DMG401025788, PGSC0003DMG400041609, PGSC0003DMG400026613, PGSC0003DMG400047013, PGSC0003DMG400039954, PGSC0003DMG400035172, PGSC0003DMG400044358, PGSC0003DMG400001528, PGSC0003DMG400044247, PGSC0003DMG400008869, PGSC0003DMG400008411, PGSC0003DMG400038465, PGSC0003DMG400043996, PGSC0003DMG402011202, PGSC0003DMG400047076, PGSC0003DMG402000517, PGSC0003DMG400020778, PGSC0003DMG400045709, PGSC0003DMG403005999,
PGSC0003DMG400017491, PGSC0003DMG403014139, PGSC0003DMG401024975, PGSC0003DMG400001502, PGSC0003DMG400039682, PGSC0003DMG400039890, PGSC0003DMG400043572, PGSC0003DMG400041602, PGSC0003DMG400005582, PGSC0003DMG400030853, PGSC0003DMG400013900, PGSC0003DMG400006042, PGSC0003DMG400011166, PGSC0003DMG400046803, PGSC0003DMG400026987, PGSC0003DMG400008591, PGSC0003DMG400004538, PGSC0003DMG400036687, PGSC0003DMG400041786, PGSC0003DMG400003868, PGSC0003DMG401001316, PGSC0003DMG400034940, PGSC0003DMG400042053, PGSC0003DMG400045724, PGSC0003DMG400035552,
PGSC0003DMG401004281, PGSC0003DMG400036603, PGSC0003DMG400022139, PGSC0003DMG400040134, PGSC0003DMG400044848, PGSC0003DMG402015315, PGSC0003DMG400031816, PGSC0003DMG401011006, PGSC0003DMG400037931, PGSC0003DMG400039164, PGSC0003DMG400045592, PGSC0003DMG400014486, PGSC0003DMG401002925, PGSC0003DMG400013838, PGSC0003DMG400013632, PGSC0003DMG402000790, PGSC0003DMG402028807, PGSC0003DMG400002125, PGSC0003DMG400043950, PGSC0003DMG400045355, PGSC0003DMG401032203, PGSC0003DMG400008741, PGSC0003DMG400006632, STMYB44, PGSC0003DMG400022639,
PGSC0003DMG400020936, PGSC0003DMG400041423, PGSC0003DMG400024220, PGSC0003DMG400043421, PGSC0003DMG400040835, PGSC0003DMG400010298, PGSC0003DMG401014396, PGSC0003DMG400039813, PGSC0003DMG400027459, PGSC0003DMG401029578, PGSC0003DMG400032567, PGSC0003DMG400008523, PGSC0003DMG400029692, PGSC0003DMG400035965, PGSC0003DMG400035732, PGSC0003DMG400011607, PGSC0003DMG400045879, PGSC0003DMG400035429, PGSC0003DMG400023366, PGSC0003DMG401009896, PGSC0003DMG400016037, PGSC0003DMG400003309, PGSC0003DMG400006594, PGSC0003DMG400034859, PGSC0003DMG400039949,
PGSC0003DMG400003790, PGSC0003DMG400010825, PGSC0003DMG400011548, PGSC0003DMG400043358, PGSC0003DMG400014772, PGSC0003DMG400026955, PGSC0003DMG400030874, PGSC0003DMG400039196, PGSC0003DMG400004055, PGSC0003DMG400020947, PGSC0003DMG400035305, PGSC0003DMG400018800, PGSC0003DMG400041836, PGSC0003DMG400044077, PGSC0003DMG400042603, PGSC0003DMG400045769, PGSC0003DMG401013278, PGSC0003DMG400045434, PGSC0003DMG400018235, PGSC0003DMG400037826, PGSC0003DMG400035162, PGSC0003DMG402027371, PGSC0003DMG400045918, PGSC0003DMG400008290, PGSC0003DMG400039098,
PGSC0003DMG400013404, PGSC0003DMG400034404, PGSC0003DMG400008211, PGSC0003DMG400001668, PGSC0003DMG400028095, PGSC0003DMG400003839, PGSC0003DMG400016970, PGSC0003DMG400044695, PGSC0003DMG400004243, PGSC0003DMG400038574, PGSC0003DMG400045746, PGSC0003DMG400023160, PGSC0003DMG400035161, PGSC0003DMG400017562, PGSC0003DMG400044539, PGSC0003DMG400001863, PGSC0003DMG400014722, PGSC0003DMG400043495, PGSC0003DMG400043662, PGSC0003DMG400035682, PGSC0003DMG400008598, PGSC0003DMG400011649, PGSC0003DMG400030338, PGSC0003DMG400002527, PGSC0003DMG400004204,
PGSC0003DMG400021333, PGSC0003DMG400037037, PGSC0003DMG400011569, PGSC0003DMG400005017, PGSC0003DMG400043549, PGSC0003DMG401000410, PGSC0003DMG400046668, PGSC0003DMG400039107, PGSC0003DMG400001175, PGSC0003DMG400040240, PGSC0003DMG400000350, PGSC0003DMG400044098, PGSC0003DMG400024780, PGSC0003DMG400028735, PGSC0003DMG400045913, PGSC0003DMG400008112, PGSC0003DMG400044868, PGSC0003DMG400034826, PGSC0003DMG400042487, PGSC0003DMG400019871, PGSC0003DMG400044979, PGSC0003DMG400037056, PGSC0003DMG400005895, PGSC0003DMG400040290, PGSC0003DMG400005268,
PGSC0003DMG400009533, PGSC0003DMG400029106, PGSC0003DMG400016168, PGSC0003DMG400043305, PGSC0003DMG400023005, PGSC0003DMG400007337, PGSC0003DMG400045531, PGSC0003DMG400017886, PGSC0003DMG400007383, PGSC0003DMG400039577, PGSC0003DMG400002014, PGSC0003DMG400027250, PGSC0003DMG400014666, PGSC0003DMG400026212, PGSC0003DMG400043792, PGSC0003DMG400039064, PGSC0003DMG400043720, PGSC0003DMG400046659, PGSC0003DMG400017445, PGSC0003DMG400018835, PGSC0003DMG400028949, PGSC0003DMG400045354, PGSC0003DMG400030642, PGSC0003DMG400023576, PGSC0003DMG400026422,
PGSC0003DMG400008262, PGSC0003DMG400006485, PGSC0003DMG400041962, PGSC0003DMG400044416, PGSC0003DMG400002084, PGSC0003DMG400047220, PGSC0003DMG400002415, PGSC0003DMG400005934, PGSC0003DMG400018984, PGSC0003DMG400009656, PGSC0003DMG400004668, PGSC0003DMG400003257, PGSC0003DMG400041838, PGSC0003DMG400044961, PGSC0003DMG400020242, PGSC0003DMG400001974, PGSC0003DMG400020811, PGSC0003DMG400011851, PGSC0003DMG400041200, PGSC0003DMG400036199, PGSC0003DMG400041904, PGSC0003DMG400027053, PGSC0003DMG402019061, PGSC0003DMG400035680, PGSC0003DMG400034487,
PGSC0003DMG400036249, PGSC0003DMG400017570, PGSC0003DMG400004607, PGSC0003DMG400040909, PGSC0003DMG400045449, PGSC0003DMG400034951, PGSC0003DMG400037899, PGSC0003DMG400001971, PGSC0003DMG400037810, PGSC0003DMG400014365, PGSC0003DMG400002690, PGSC0003DMG400021418, PGSC0003DMG400006109, PGSC0003DMG400015643, PGSC0003DMG401014290, PGSC0003DMG400015412, PGSC0003DMG400021831, PGSC0003DMG400021140, PGSC0003DMG400027885, PGSC0003DMG400045029, PGSC0003DMG400047113, PGSC0003DMG400011459, PGSC0003DMG400039802, PGSC0003DMG400026792, PGSC0003DMG400023037,
PGSC0003DMG400004191, PGSC0003DMG400036325, PGSC0003DMG400042533, PGSC0003DMG400007839, PGSC0003DMG400041799, PGSC0003DMG400042224, PGSC0003DMG402027917, PGSC0003DMG400034918, PGSC0003DMG400024117, PGSC0003DMG401030235, PGSC0003DMG403006826, PGSC0003DMG401005180, PGSC0003DMG400030571, PGSC0003DMG400026846, PGSC0003DMG400018194, PGSC0003DMG400036634, PGSC0003DMG400022706, PGSC0003DMG400040774, PGSC0003DMG400000112, PGSC0003DMG400040548, PGSC0003DMG400036051, PGSC0003DMG400044600, PGSC0003DMG400022244, PGSC0003DMG400004807, PGSC0003DMG400031428,
PGSC0003DMG400040902, PGSC0003DMG400017543, PGSC0003DMG400037898, PGSC0003DMG400041221, PGSC0003DMG400036159, PGSC0003DMG400018561, PGSC0003DMG400041293, PGSC0003DMG400001553, PGSC0003DMG400021850, PGSC0003DMG400045954, PGSC0003DMG400007876, PGSC0003DMG400037451, PGSC0003DMG400038030, PGSC0003DMG400009352, PGSC0003DMG401000515, PGSC0003DMG400040723, PGSC0003DMG400026611, PGSC0003DMG401012773, PGSC0003DMG400042781, PGSC0003DMG400041523, PGSC0003DMG400032208, PGSC0003DMG400038525, PGSC0003DMG400023126, PGSC0003DMG400002227, PGSC0003DMG400028355,
PGSC0003DMG400007133, PGSC0003DMG400039175, PGSC0003DMG402000006, PGSC0003DMG400005098, PGSC0003DMG400006486, PGSC0003DMG400037536, PGSC0003DMG400042338, PGSC0003DMG400042579, PGSC0003DMG400040628, PGSC0003DMG402028588, PGSC0003DMG400034588, PGSC0003DMG400042528, PGSC0003DMG400043606, PGSC0003DMG400012809, PGSC0003DMG400012393, PGSC0003DMG400038416, PGSC0003DMG400024704, PGSC0003DMG400042449, PGSC0003DMG400017561, PGSC0003DMG400040256, PGSC0003DMG400039770, PGSC0003DMG400002483, PGSC0003DMG401022625, PGSC0003DMG400027130, PGSC0003DMG400045378,
PGSC0003DMG400030668, PGSC0003DMG400021939, PGSC0003DMG400043542, PGSC0003DMG400042818, PGSC0003DMG400010741, PGSC0003DMG401002721, PGSC0003DMG400008580, PGSC0003DMG400022467, PGSC0003DMG400046726, PGSC0003DMG400040830, PGSC0003DMG400010812, PGSC0003DMG401025960, PGSC0003DMG400002853, PGSC0003DMG400037189, PGSC0003DMG400035431, PGSC0003DMG400006529, PGSC0003DMG400020490, PGSC0003DMG400021692, PGSC0003DMG400040584, PGSC0003DMG400041130, PGSC0003DMG400034554, PGSC0003DMG400014395, PGSC0003DMG400034867, PGSC0003DMG400014368, PGSC0003DMG400034997,
PGSC0003DMG400008981, PGSC0003DMG400035214, PGSC0003DMG400047090, PGSC0003DMG400035690, PGSC0003DMG400025927, PGSC0003DMG400035011, PGSC0003DMG400014236, PGSC0003DMG400037226, PGSC0003DMG401023052, PGSC0003DMG400011479, PGSC0003DMG400037847, PGSC0003DMG400006104, PGSC0003DMG400028630, PGSC0003DMG400035362, PGSC0003DMG400021912, PGSC0003DMG400035073, PGSC0003DMG400041845, PGSC0003DMG400046712, PGSC0003DMG400039749, PGSC0003DMG400043787, PGSC0003DMG400014965, PGSC0003DMG400009773, PGSC0003DMG400003601, PGSC0003DMG400012546, PGSC0003DMG400045124,
PGSC0003DMG400014770, PGSC0003DMG400041701, PGSC0003DMG400021302, PGSC0003DMG400046076, PGSC0003DMG400038674, PGSC0003DMG400038189, PGSC0003DMG400009012, PGSC0003DMG400038061, PGSC0003DMG400046696, PGSC0003DMG400034647, PGSC0003DMG400029664, PGSC0003DMG400021628, PGSC0003DMG400035096, PGSC0003DMG400003035, PGSC0003DMG400027877, PGSC0003DMG400026476, PGSC0003DMG400036558, PGSC0003DMG402032547, PGSC0003DMG400030251, PGSC0003DMG400038160, PGSC0003DMG400034809, PGSC0003DMG400024475, PGSC0003DMG400024872, PGSC0003DMG400040823, PGSC0003DMG400025259,
PGSC0003DMG400015112, PGSC0003DMG400025781, PGSC0003DMG400042128, PGSC0003DMG400001530, PGSC0003DMG400013269, PGSC0003DMG402011001, PGSC0003DMG400006348, PGSC0003DMG400039333, PGSC0003DMG400019058, PGSC0003DMG400042354, PGSC0003DMG400026477, PGSC0003DMG400039538, PGSC0003DMG400022186, PGSC0003DMG400037669, PGSC0003DMG400008966, PGSC0003DMG400038942, PGSC0003DMG400042435, PGSC0003DMG400043279, PGSC0003DMG400030614, PGSC0003DMG400021279, PGSC0003DMG400043582, PGSC0003DMG400007821, PGSC0003DMG400035188, PGSC0003DMG400017255, PGSC0003DMG400039192,
PGSC0003DMG400038335, PGSC0003DMG400000194, PGSC0003DMG400026532, PGSC0003DMG400014182, PGSC0003DMG400042902, PGSC0003DMG400037932, PGSC0003DMG400035594, PGSC0003DMG400041779, PGSC0003DMG400017892, PGSC0003DMG400012977, PGSC0003DMG400038253, PGSC0003DMG400037819, PGSC0003DMG400041760, PGSC0003DMG400045646, PGSC0003DMG400008740, PGSC0003DMG402011586, PGSC0003DMG400024062, PGSC0003DMG400027732, PGSC0003DMG400000036, PGSC0003DMG400046922, PGSC0003DMG401000083, PGSC0003DMG400046820, PGSC0003DMG400007051, PGSC0003DMG400025400, PGSC0003DMG400012722,
PGSC0003DMG400013697, PGSC0003DMG400016004, PGSC0003DMG400023353, PGSC0003DMG400033152, PGSC0003DMG400022317, PGSC0003DMG401016272, PGSC0003DMG400011278, PGSC0003DMG400038826, PGSC0003DMG400038112, PGSC0003DMG400041453, PGSC0003DMG400040650, PGSC0003DMG400009128, PGSC0003DMG401022197, PGSC0003DMG400040231, PGSC0003DMG401014601, PGSC0003DMG400013346, PGSC0003DMG400039286, PGSC0003DMG400037086, PGSC0003DMG401006753, PGSC0003DMG400044104, PGSC0003DMG400043621, PGSC0003DMG400043796, PGSC0003DMG400046571, PGSC0003DMG400011732, PGSC0003DMG400039116,
PGSC0003DMG400027871, PGSC0003DMG400004373, PGSC0003DMG402000111, PGSC0003DMG400016666, PGSC0003DMG400046537, PGSC0003DMG401026390, PGSC0003DMG400009555, PGSC0003DMG401026043, PGSC0003DMG400004885, PGSC0003DMG400041127, PGSC0003DMG400041445, PGSC0003DMG400012174, PGSC0003DMG400020293, PGSC0003DMG400037577, PGSC0003DMG400000161, PGSC0003DMG400020488, PGSC0003DMG400023074, PGSC0003DMG400045009, PGSC0003DMG400044688, PGSC0003DMG400016446, PGSC0003DMG400042900, PGSC0003DMG400035800, PGSC0003DMG400004694, PGSC0003DMG400023877, PGSC0003DMG400008123,
PGSC0003DMG400042925, PGSC0003DMG400013362, PGSC0003DMG400004819, PGSC0003DMG400002225, PGSC0003DMG400039415, PGSC0003DMG400036958, PGSC0003DMG400022698, PGSC0003DMG402021124, PGSC0003DMG400047048, PGSC0003DMG400022243, PGSC0003DMG400013406, PGSC0003DMG400037530, PGSC0003DMG400004844, PGSC0003DMG400016189, PGSC0003DMG400000453, PGSC0003DMG400009608, PGSC0003DMG400030200, PGSC0003DMG400025996, PGSC0003DMG402002229, PGSC0003DMG400046158, PGSC0003DMG400013279, PGSC0003DMG400029772, PGSC0003DMG400039279, PGSC0003DMG400014700, PGSC0003DMG400007972,
PGSC0003DMG400026552, PGSC0003DMG400019025, PGSC0003DMG400041207, PGSC0003DMG400012164, PGSC0003DMG400009010, PGSC0003DMG400014334, PGSC0003DMG400000202, PGSC0003DMG400009341, PGSC0003DMG400035549, PGSC0003DMG400003828, PGSC0003DMG400025528, PGSC0003DMG400038103, PGSC0003DMG400021520, PGSC0003DMG400041341, PGSC0003DMG400001251, PGSC0003DMG400043908, PGSC0003DMG400046701, PGSC0003DMG400010352, PGSC0003DMG400015370, PGSC0003DMG400043565, PGSC0003DMG400032276, PGSC0003DMG400036390, PGSC0003DMG400046842, PGSC0003DMG401015876, PGSC0003DMG402021989,
PGSC0003DMG400035061, PGSC0003DMG402020104, PGSC0003DMG400042538, PGSC0003DMG400040260, PGSC0003DMG401009662, PGSC0003DMG400011836, PGSC0003DMG400001802, PGSC0003DMG400037005, PGSC0003DMG400037034, PGSC0003DMG400039310, PGSC0003DMG400038891, PGSC0003DMG400012687, PGSC0003DMG400005293, PGSC0003DMG400040111, PGSC0003DMG400028728, PGSC0003DMG400031809, PGSC0003DMG400007004, PGSC0003DMG400038976, PGSC0003DMG400040637, PGSC0003DMG400040420, PGSC0003DMG400022667, PGSC0003DMG400046532, PGSC0003DMG401026034, PGSC0003DMG400025008, PGSC0003DMG402003893,
PGSC0003DMG400006683, PGSC0003DMG400009626, PGSC0003DMG400014251, PGSC0003DMG400037062, PGSC0003DMG400040908, PGSC0003DMG400007988, PGSC0003DMG400019924, PGSC0003DMG400046744, PGSC0003DMG400040862, PGSC0003DMG400013095, PGSC0003DMG400010833, PGSC0003DMG400012319, PGSC0003DMG400031461, PGSC0003DMG400042822, PGSC0003DMG400046789, PGSC0003DMG400017535, PGSC0003DMG400026326, PGSC0003DMG400000697, PGSC0003DMG400010415, PGSC0003DMG400045801, PGSC0003DMG402028370, PGSC0003DMG400001186, PGSC0003DMG400038931, PGSC0003DMG400031151, PGSC0003DMG400035355,
PGSC0003DMG400042236, PGSC0003DMG400040378, PGSC0003DMG400021694, PGSC0003DMG400042771, PGSC0003DMG400007365, PGSC0003DMG400043424, PGSC0003DMG400044985, PGSC0003DMG400009499, PGSC0003DMG400047005, PGSC0003DMG400008656, PGSC0003DMG400028643, PGSC0003DMG400004247, PGSC0003DMG400027763, PGSC0003DMG400045852, PGSC0003DMG400036421, PGSC0003DMG400036664, PGSC0003DMG400045575, PGSC0003DMG400005723, PGSC0003DMG400024933, PGSC0003DMG400044742, PGSC0003DMG400037321, PGSC0003DMG400009874, PGSC0003DMG401022784, PGSC0003DMG400015556, PGSC0003DMG400044628,
PGSC0003DMG400035751, PGSC0003DMG400046287, PGSC0003DMG400016281, PGSC0003DMG402017962, PGSC0003DMG400026701, PGSC0003DMG400018828, PGSC0003DMG400043797, PGSC0003DMG400026081, PGSC0003DMG400035069, PGSC0003DMG400023930, PGSC0003DMG400037524, PGSC0003DMG400011369, PGSC0003DMG400036236, PGSC0003DMG400027602, PGSC0003DMG400000618, PGSC0003DMG400016279, PGSC0003DMG400045537, PGSC0003DMG400043826, PGSC0003DMG400039656, PGSC0003DMG400040905, PGSC0003DMG400036462, PGSC0003DMG400000708, PGSC0003DMG400000231, PGSC0003DMG400002389, PGSC0003DMG400041191,
PGSC0003DMG400034514, PGSC0003DMG400035613, PGSC0003DMG400008575, PGSC0003DMG400012740, PGSC0003DMG400017436, PGSC0003DMG400015242, PGSC0003DMG400046979, PGSC0003DMG400039277, PGSC0003DMG400045706, DFR, PGSC0003DMG400040678, PGSC0003DMG400045225, PGSC0003DMG400001953, PGSC0003DMG402030647, PGSC0003DMG400014862, PGSC0003DMG400016154, PGSC0003DMG400000806, PGSC0003DMG400047332, PGSC0003DMG400046818, PGSC0003DMG400004182, PGSC0003DMG400012219, PGSC0003DMG400020864, PGSC0003DMG400041102, PGSC0003DMG400023852, PGSC0003DMG400038273,
PGSC0003DMG400006384, PGSC0003DMG400002819, PGSC0003DMG400014873, PGSC0003DMG401003767, PGSC0003DMG400039746, PGSC0003DMG400009932, PGSC0003DMG400027268, PGSC0003DMG400008449, PGSC0003DMG400016868, PGSC0003DMG400000931, PGSC0003DMG400007581, PGSC0003DMG400025769, PGSC0003DMG400020088, PGSC0003DMG402005180, PGSC0003DMG400039181, PGSC0003DMG400026941, PGSC0003DMG400023008, PGSC0003DMG400010893, PGSC0003DMG400041335, PGSC0003DMG400035883, PGSC0003DMG400038334, PGSC0003DMG400012919, PGSC0003DMG400035308, PGSC0003DMG400037567, PGSC0003DMG400044798,
PGSC0003DMG400009231, PGSC0003DMG402004033, PGSC0003DMG400001464, PGSC0003DMG400042489, PGSC0003DMG400016313, PGSC0003DMG400019521, PGSC0003DMG400019087, PGSC0003DMG400027777, PGSC0003DMG400013818, PGSC0003DMG400039481, PGSC0003DMG400000349, PGSC0003DMG400008709, PGSC0003DMG400005867, PGSC0003DMG400010727, PGSC0003DMG400045452, PGSC0003DMG400001033, PGSC0003DMG400013088, PGSC0003DMG400036883, PGSC0003DMG400002942, PGSC0003DMG400039017, PGSC0003DMG401017380, PGSC0003DMG400045715, PGSC0003DMG400040483, PGSC0003DMG400001629, PGSC0003DMG400046749,
PGSC0003DMG400034786, PGSC0003DMG400026365, PGSC0003DMG400044232, PGSC0003DMG400041321, PGSC0003DMG400038845, PGSC0003DMG400014645, PGSC0003DMG400024502, PGSC0003DMG400024025, PGSC0003DMG400034812, PGSC0003DMG400013776, PGSC0003DMG400019400, PGSC0003DMG400008166, PGSC0003DMG400013382, PGSC0003DMG400028038, PGSC0003DMG400019621, PGSC0003DMG400040695, PGSC0003DMG400046754, PGSC0003DMG400045760, PGSC0003DMG400009957, PGSC0003DMG400038689, PGSC0003DMG400036607, PGSC0003DMG400021838, PGSC0003DMG400001733, PGSC0003DMG401026974, PGSC0003DMG400001329,
PGSC0003DMG400024394
